A KEGG organism pathway
Organism: Branchiostoma belcheri (Belcher's lancelet) (Eukaryotes > Animals > other Chordates > Cephalochordates)
Projected from a reference pathway through KEGG orthologs, so not all of it need apply to this organism.

Reaction sequence 1:
1. UDP-N-acetyl-alpha-D-glucosamine => N-Acetyl-D-mannosamine. UDP-N-acetyl-alpha-D-glucosamine + H2O <=> N-Acetyl-D-mannosamine + UDP (R00414, EC 3.2.1.183). Catalysed by bifunctional UDP-N-acetylglucosamine 2-epimerase / N-acetylmannosamine kinase: 109474908, 109478571.
2. N-Acetyl-D-mannosamine => N-Acetyl-D-mannosamine 6-phosphate. ATP + N-Acetyl-D-mannosamine <=> ADP + N-Acetyl-D-mannosamine 6-phosphate (R02705, EC 2.7.1.60). Catalysed by bifunctional UDP-N-acetylglucosamine 2-epimerase / N-acetylmannosamine kinase: 109474908, 109478571.
3. N-Acetyl-D-mannosamine 6-phosphate <=> N-Acetylneuraminate 9-phosphate. N-Acetylneuraminate 9-phosphate + Orthophosphate <=> N-Acetyl-D-mannosamine 6-phosphate + Phosphoenolpyruvate + H2O (R04435, EC 2.5.1.56, 2.5.1.57). Catalysed by sialic acid synthase: 109471483, 109471485.
4. N-Acetylneuraminate 9-phosphate => N-Acetylneuraminate. N-Acetylneuraminate 9-phosphate + H2O <=> N-Acetylneuraminate + Orthophosphate (R01805, EC 3.1.3.29). Catalysed by N-acylneuraminate-9-phosphatase: 109483709.
5. N-Acetylneuraminate <=> CMP-N-acetylneuraminate. CTP + N-Acetylneuraminate <=> Diphosphate + CMP-N-acetylneuraminate (R01117, EC 2.7.7.43). Catalysed by N-acylneuraminate/3-deoxy-D-glycero-D-galacto-nononate cytidylyltransferase: 109463567, 109463577, 109471768, 109471775.
6. CMP-N-acetylneuraminate => CMP-N-glycoloylneuraminate. CMP-N-acetylneuraminate + 2 Ferrocytochrome b5 + Oxygen + 2 H+ <=> CMP-N-glycoloylneuraminate + 2 Ferricytochrome b5 + H2O (R01115, EC 1.14.18.2). Catalysed by CMP-N-acetylneuraminate monooxygenase: 109465764, 109470655, 109473073, 109477656, 109487371.

Reaction sequence 2:
1. GDP-mannose => GDP-4-dehydro-6-deoxy-D-mannose. GDP-mannose <=> GDP-4-dehydro-6-deoxy-D-mannose + H2O (R00888, EC 4.2.1.47). Catalysed by GDPmannose 4,6-dehydratase: 109473969.
2. GDP-4-dehydro-6-deoxy-D-mannose => GDP-L-fucose. GDP-L-fucose + NADP+ <=> GDP-4-dehydro-6-deoxy-D-mannose + NADPH + H+ (R05692, EC 1.1.1.271). Catalysed by GDP-L-fucose synthase: 109468780, 109468781, 109472875.

Further reactions:
- UDP-glucose => UDP-glucuronate. UDP-glucose + H2O + 2 NAD+ <=> UDP-glucuronate + 2 NADH + 2 H+ (R00286, EC 1.1.1.22). Catalysed by UDPglucose 6-dehydrogenase: 109486573.
- dTDP-glucose => dTDP-4-oxo-6-deoxy-D-glucose. dTDP-glucose <=> dTDP-4-oxo-6-deoxy-D-glucose + H2O (R06513, EC 4.2.1.46). Catalysed by dTDP-glucose 4,6-dehydratase: 109463888.
- D-Mannose 6-phosphate => 3-Deoxy-D-glycero-D-galacto-non-2-ulopyranosonate 9-phosphate. Phosphoenolpyruvate + D-Mannose 6-phosphate + H2O <=> 3-Deoxy-D-glycero-D-galacto-non-2-ulopyranosonate 9-phosphate + Orthophosphate (R11439, EC 2.5.1.132). Catalysed by sialic acid synthase: 109471483, 109471485.
- 3-Deoxy-D-glycero-D-galacto-non-2-ulopyranosonate => CMP-3-deoxy-D-glycero-D-galacto-non-2-ulopyranosonate. CTP + 3-Deoxy-D-glycero-D-galacto-non-2-ulopyranosonate <=> Diphosphate + CMP-3-deoxy-D-glycero-D-galacto-non-2-ulopyranosonate (R11441, EC 2.7.7.92). Catalysed by N-acylneuraminate/3-deoxy-D-glycero-D-galacto-nononate cytidylyltransferase: 109463567, 109463577, 109471768, 109471775.
- D-Mannose 1-phosphate <=> GDP-mannose. GTP + D-Mannose 1-phosphate <=> Diphosphate + GDP-mannose (R00885, EC 2.7.7.13). Catalysed by mannose-1-phosphate guanylyltransferase: 109465363, 109486494.
- Ferrocytochrome b5 + N-Acetylneuraminate => Ferricytochrome b5 + N-Glycoloyl-neuraminate. N-Acetylneuraminate + 2 Ferrocytochrome b5 + Oxygen + 2 H+ <=> N-Glycoloyl-neuraminate + 2 Ferricytochrome b5 + H2O (R01803, EC 1.14.18.2). Catalysed by CMP-N-acetylneuraminate monooxygenase: 109465764, 109470655, 109473073, 109477656, 109487371.
- N-Glycoloyl-neuraminate <=> CMP-N-glycoloylneuraminate. CTP + N-Glycoloyl-neuraminate <=> Diphosphate + CMP-N-glycoloylneuraminate (R04215, EC 2.7.7.43). Catalysed by N-acylneuraminate/3-deoxy-D-glycero-D-galacto-nononate cytidylyltransferase: 109463567, 109463577, 109471768, 109471775.
- Ferricytochrome b5 => Ferrocytochrome b5. NADH + 2 Ferricytochrome b5 <=> NAD+ + 2 Ferrocytochrome b5 + H+ (R00100, EC 1.6.2.2). Catalysed by cytochrome-b5 reductase: 109462313, 109477522, 109480582.
- N-Acetylneuraminate => N-Acetyl-D-mannosamine. N-Acetylneuraminate <=> N-Acetyl-D-mannosamine + Pyruvate (R01811, EC 4.1.3.3). Catalysed by N-acetylneuraminate lyase: 109471487, 109479995.
- D-Glucose 1-phosphate <=> UDP-glucose. UTP + D-Glucose 1-phosphate <=> Diphosphate + UDP-glucose (R00289, EC 2.7.7.9). Catalysed by UTP--glucose-1-phosphate uridylyltransferase: 109465729.
- N-Acetyl-alpha-D-glucosamine 1-phosphate => UDP-N-acetyl-alpha-D-glucosamine. UTP + N-Acetyl-alpha-D-glucosamine 1-phosphate <=> Diphosphate + UDP-N-acetyl-alpha-D-glucosamine (R00416, EC 2.7.7.23). Catalysed by UDP-N-acetylglucosamine/UDP-N-acetylgalactosamine diphosphorylase: 109467617.

This pathway is O-Antigen nucleotide sugar biosynthesis - Branchiostoma belcheri (Belcher's lancelet).
KEGG pathway bbel00541
Class: Metabolism > Glycan biosynthesis and metabolism

Modules complete in this genome:
- CMP-Neu5Ac/Neu5Gc biosynthesis, animals, UDP-GlcNAc => CMP-Neu5Ac => CMP-Neu5Gc (M00955)
- GDP-L-Fuc biosynthesis, GDP-Man => GDP-L-Fuc (M01016)
